Organism: Symbiodinium microadriaticum. Proteins placed by automatic annotation (unreviewed entries).

Member: very-long-chain (3R)-3-hydroxyacyl-CoA dehydratase (EC 4.2.1.134). Genes: hpo-8 (AK812_SmicGene25595, A0A1Q9DBP3)
  a very-long-chain (3R)-3-hydroxyacyl-CoA = a very-long-chain (2E)-enoyl-CoA + H2O [RHEA:45812]

Pathway: fatty acid biosynthesis (lipid metabolism) in Symbiodinium microadriaticum.
